MapMan bin: Protein homeostasis > ubiquitin-proteasome system > ubiquitin-fold protein deconjugation > ubiquitin deconjugation > UCH deubiquitinase activities > deubiquitinase (UCH1/2)
Species: Marchantia polymorpha
Database: MapMan bin assignment (PLAZA 5.0)
Identifier: 19.2.3.1.3.1
Parent bin: Protein homeostasis > ubiquitin-proteasome system > ubiquitin-fold protein deconjugation > ubiquitin deconjugation > UCH deubiquitinase activities

Genes assigned to this bin (1):
- Mapoly0070s0050
